# Streptomycin biosynthesis - Desulfobulbus oralis
KEGG pathway deo00521
Organism: Desulfobulbus oralis (Prokaryotes > Bacteria > Thermodesulfobacteriota > Desulfobulbus)
Genes are placed on KEGG's reference pathway by orthology. The organism may not use every step.
Class: Metabolism > Biosynthesis of other secondary metabolites

Streptomycin is an aminocyclitol-aminoglycoside antibiotic produced by Streptomyces griseus. Streptomycin consists of aminocyclitol (streptidine), 6-deoxyhexose (streptose), and N-methyl-L-glucosamine moieties, which are formed by independent biosynthetic pathways. All of the moieties are derived from D-glucose. The streptidine moiety is synthesized via myo-inositol, which is then oxidized at C-1 and transaminated to give scyllo-inosamine. After phosphorylation, the compound is transamidinated by arginine. The same procedure is repeated at the C-3 position. The streptose moiety is made from D-glucose via a dTDP-glucose pathway. The exact biosynthetic route for the N-methyl-L-glucosamine moiety is unknown, though the biosynthetic gene cluster have been proposed.

dTDP-L-Rha biosynthesis, Glc-1P => dTDP-L-Rha (module M00793, complete in this genome):
1. D-Glucose 1-phosphate => dTDP-glucose. dTTP + D-Glucose 1-phosphate <=> Diphosphate + dTDP-glucose (R02328, EC 2.7.7.24). Catalysed by glucose-1-phosphate thymidylyltransferase: CAY53_03715.
2. dTDP-glucose => dTDP-4-oxo-6-deoxy-D-glucose. dTDP-glucose <=> dTDP-4-oxo-6-deoxy-D-glucose + H2O (R06513, EC 4.2.1.46). Catalysed by dTDP-glucose 4,6-dehydratase: CAY53_00860.
3. dTDP-4-oxo-6-deoxy-D-glucose <=> dTDP-4-dehydro-beta-L-rhamnose (R06514, EC 5.1.3.13). Catalysed by dTDP-4-dehydrorhamnose 3,5-epimerase: CAY53_00855.
4. dTDP-4-dehydro-beta-L-rhamnose => dTDP-L-rhamnose. dTDP-L-rhamnose + NADP+ <=> dTDP-4-dehydro-beta-L-rhamnose + NADPH + H+ (R02777, EC 1.1.1.133). Catalysed by dTDP-4-dehydrorhamnose reductase: CAY53_03710.

Further reactions:
1D-myo-Inositol 3-phosphate => myo-Inositol. 1D-myo-Inositol 3-phosphate + H2O <=> myo-Inositol + Orthophosphate (R01187, EC 3.1.3.25). Catalysed by myo-inositol-1(or 4)-monophosphatase: CAY53_11455.
D-Glucose => D-Glucose 6-phosphate. ATP + D-Glucose <=> ADP + D-Glucose 6-phosphate (R00299, EC 2.7.1.2). Catalysed by glucokinase: CAY53_07485.

Compounds on the reference map, across all species:
D-Glucose; D-Glucose 6-phosphate; D-Glucose 1-phosphate; myo-Inositol; Streptomycin; dTDP-4-dehydro-beta-L-rhamnose; 2,4,6/3,5-Pentahydroxycyclohexanone; dTDP-glucose; Streptidine 6-phosphate; Streptomycin 6-phosphate; 1-Amino-1-deoxy-scyllo-inositol; Dihydrostreptomycin 6-phosphate; 1-Amino-1-deoxy-scyllo-inositol 4-phosphate; 1-Guanidino-1-deoxy-scyllo-inositol 4-phosphate; 1D-1-Guanidino-3-amino-1,3-dideoxy-scyllo-inositol; dTDP-L-rhamnose; dTDP-L-dihydrostreptose; 1D-myo-Inositol 3-phosphate; 1-Guanidino-1-deoxy-scyllo-inositol; 1D-1-Guanidino-1-deoxy-3-dehydro-scyllo-inositol; O-(1->4)-alpha-L-Dihydrostreptosyl-streptidine 6-phosphate; NDP-N-methyl-L-glucosamine; N1-Amidinostreptamine 6-phosphate; dTDP-4-oxo-6-deoxy-D-glucose

Modules complete in this genome:
dTDP-L-Rha biosynthesis, Glc-1P => dTDP-L-Rha (M00793)

Related pathways:
Polyketide sugar unit biosynthesis
